# Cytoskeleton organisation > microtubular network > microtubule Tubulin heterodimer formation > gamma-Tubulin Ring Complex (gamma-TuRC) > component GCP2

Organism: Petunia axillaris
Source: MapMan bin assignment (PLAZA 5.0)

Genes assigned to this bin (1):
- Peaxi162Scf00253g00621

Identifier: 20.1.2.1.2
Parent bin: Cytoskeleton organisation > microtubular network > microtubule Tubulin heterodimer formation > gamma-Tubulin Ring Complex (gamma-TuRC)
